Organism: Calamus simplicifolius
Source: MapMan bin assignment (PLAZA 5.0)

Genes assigned to this bin (2):
- CALSI_Maker00003210
- CALSI_Maker00050001

MapMan bin: Protein homeostasis > ubiquitin-proteasome system > N-degron pathways > Pro/N-degron pathway > GID ubiquitination complex > ubiquitin ligase component GID2
Identifier: 19.2.1.3.1.2
Parent bin: Protein homeostasis > ubiquitin-proteasome system > N-degron pathways > Pro/N-degron pathway > GID ubiquitination complex
